# TLR6
Organism: Ovis aries

Ligands in cell-cell communication lists:
1. ENSOARG00020026335: listed by ConnectomeDB2025; inferred from the human pair; PMID 20802527